# Fluid shear stress and atherosclerosis - Otolemur garnettii (small-eared galago)
KEGG pathway oga05418
Organism: Otolemur garnettii (small-eared galago) (Eukaryotes > Animals > Mammals > Primates)
Projected from a reference pathway through KEGG orthologs, so not all of it need apply to this organism.
Class: Human Diseases > Cardiovascular disease

[Interactions and regulation (reference wiring, genes placed by orthology)]
* Tetrahydrobiopterin is linked to NOS3 (relation type not given).
* NOS3 activates Nitric oxide.
* Heparan sulfate/Chondroitin sulfate/Hyaluronate binds GPC1 group (GPC1, SDC1, SDC2, SDC4).
* GPC1 group indirectly activates the complex of NOS3 + CAV1/CAV2/CAV3 + CALM3 group (CALM3, CALM2, CALM1, CALML4, CALML5, CALML6, 100942721 [CALM], 100952803 [CALM], 100956147 [CALM]) + HSP90AB1/HSP90B1/100954869 [HSP90A].
* Calcium cation indirectly activates NOS3.
* KEAP1 dissociates from NFE2L2.
* NFE2L2 induces expression of HMOX1, MGST3 group (MGST3, MGST2, GSTM3, MGST1, GSTO2, GSTO1, GSTT2B, 100943721 [GST], 100949021 [GST], 100949338 [GST], 100957096 [GST], 100957213 [GST], 100957715 [GST], 100958045 [GST], 100960431 [GST], 105886442 [GST], 105887236 [GST], 111725262 [GST], 100965976 [GSTP], 100966292 [GSTP]), NQO1, SQSTM1, TXN2/100945114 [TXN], NOS3, NPPC, ASS1, THBD and PLAT.
* PECAM1 indirectly activates PIK3CB group (PIK3CB, PIK3CD, PIK3CA, PIK3R1, PIK3R3, PIK3R2).
* PIK3CB group indirectly activates AKT1/AKT3/AKT2 and ITGA2B/ITGAV/ITGB3.
* AKT1/AKT3/AKT2 activates NOS3 by phosphorylation.
* ITGA2B/ITGAV/ITGB3 activates SRC.
* SRC activates PTK2 by phosphorylation.
* PTK2 indirectly activates AKT1/AKT3/AKT2.
* PTK2 activates ARHGEF2.
* ARHGEF2 activates RHOA.
* RHOA activates ACTG1/ACTB/100966429 [ACTB_G1].
* The complex of CDH5 + KDR + CTNNB1 indirectly activates PRKAA1/PRKAA2 and PIK3CB group.
* MAP2K5 activates MAPK7 by phosphorylation.
* MAPK7 activates NFE2L2 by phosphorylation.
* MEF2A/MEF2C induces expression of KLF2.
* KLF2 induces expression of HMOX1, MGST3 group, NQO1, SQSTM1, TXN2/100945114 [TXN], NOS3, NPPC, ASS1, THBD and PLAT.
* KLF2 binds NFKB1/RELA.
* NFKB1/RELA induces expression of MMP2/MMP9, CTSL/100958924 [CTSL], 100951799 [CCL2]/100952119 [CCL2], VCAM1, ICAM1, SELE, TNF, IL1A/IL1B, IFNG, PDGFA/PDGFB, EDN1 and VEGFA.
* NFE2L2 indirectly activates DUSP1.
* DUSP1 inhibits MAPK9/MAPK10/MAPK8 and MAPK14 group (MAPK14, MAPK13, MAPK11, MAPK12) by phosphorylation.
* MAPK14 group activates FOS/JUN by phosphorylation.
* FOS/JUN induces expression of MMP2/MMP9, CTSL/100958924 [CTSL], 100951799 [CCL2]/100952119 [CCL2], VCAM1, ICAM1, SELE, TNF, IL1A/IL1B, IFNG, PDGFA/PDGFB, EDN1 and VEGFA.
* MAPK9/MAPK10/MAPK8 activates FOS/JUN by phosphorylation.
* The complex of CDH5 + PECAM1 + KDR indirectly activates ITGAV/ITGB3.
* ITGAV/ITGB3 indirectly activates NFKB1/RELA.
* TNFRSF1A indirectly activates MAP3K7 and MAP3K5.
* MAP3K7 activates IKBKG/CHUK/IKBKB by phosphorylation.
* IKBKG/CHUK/IKBKB indirectly activates NFKB1/RELA.
* MAP3K5 activates MAP2K4/MAP2K7 and MAP2K4/MAP2K6 by phosphorylation.
* MAP2K4/MAP2K6 activates MAPK14 group by phosphorylation.
* MAP2K4/MAP2K7 activates MAPK9/MAPK10/MAPK8 by phosphorylation.
* IL1R1/IL1R2 indirectly activates MAP3K7 and MAP3K5.
* TP53 binds SUMO3 group (SUMO3, SUMO2, SUMO1, 100945092 [SUMO], 100959165 [SUMO], 100963920 [SUMO], 100965433 [SUMO], 105886924 [SUMO]).
* BMP4 activates BMPR2 group (BMPR2, ACVR2A, ACVR2B, ACVR1, BMPR1A, BMPR1B).
* BMPR2 group indirectly activates the complex of NOX1 + 100958549 [CYBA] + NCF1 + NCF2 + RAC1/RAC2/RAC3.
* The complex of NOX1 + 100958549 [CYBA] + NCF1 + NCF2 + RAC1/RAC2/RAC3 indirectly activates Superoxide.
* Peroxynitrite indirectly activates PRKCZ.
* PRKCZ inhibits MAPK7 by phosphorylation.
* PRKCZ binds PIAS4.
* The complex of PIAS4 + PRKCZ activates the complex of TP53 + SUMO3 group.
* TP53 indirectly inhibits BCL2.

[Genes]
* NQO1 (100945369): NAD(P)H dehydrogenase [quinone] 1 [K00355; EC 1.6.5.2]
* HMOX1 (100965040): heme oxygenase 1 [K00510; EC 1.14.14.18]
* MGST3 (100940906): microsomal glutathione S-transferase 3 [K00799; EC 2.5.1.18]
* MGST2 (100941135): microsomal glutathione S-transferase 2 [K00799; EC 2.5.1.18]
* GSTM3 (100943404): glutathione S-transferase Mu 3 [K00799; EC 2.5.1.18]
* 100943721: glutathione S-transferase Mu 1 isoform X1 [K00799; EC 2.5.1.18]
* MGST1 (100944011): microsomal glutathione S-transferase 1 [K00799; EC 2.5.1.18]
* 100949021: glutathione S-transferase A3-like isoform X1 [K00799; EC 2.5.1.18]
* 100949338: glutathione S-transferase A3 isoform X7 [K00799; EC 2.5.1.18]
* GSTO2 (100952495): glutathione S-transferase omega-2 isoform X1 [K00799; EC 2.5.1.18]
* GSTO1 (100956065): glutathione S-transferase omega-1 [K00799; EC 2.5.1.18]
* GSTT2B (100956257): glutathione S-transferase theta-2B [K00799; EC 2.5.1.18]
* 100957096: glutathione S-transferase theta-4 isoform X2 [K00799; EC 2.5.1.18]
* 100957213: glutathione S-transferase A4 [K00799; EC 2.5.1.18]
* 100957715: glutathione S-transferase theta-1 isoform X1 [K00799; EC 2.5.1.18]
* 100958045: glutathione S-transferase theta-3-like [K00799; EC 2.5.1.18]
* 100960431: glutathione S-transferase Mu 1-like [K00799; EC 2.5.1.18]
* 105886442: glutathione S-transferase Mu 1 [K00799; EC 2.5.1.18]
* 105887236: glutathione S-transferase Mu 1-like [K00799; EC 2.5.1.18]
* 111725262: glutathione S-transferase alpha-4 [K00799; EC 2.5.1.18]
* PIK3CB (100947138): phosphatidylinositol 4,5-bisphosphate 3-kinase catalytic subunit beta isoform [K00922; EC 2.7.1.153]
* PIK3CD (100953367): phosphatidylinositol 4,5-bisphosphate 3-kinase catalytic subunit delta isoform [K00922; EC 2.7.1.153]
* PIK3CA (100954109): phosphatidylinositol 4,5-bisphosphate 3-kinase catalytic subunit alpha isoform [K00922; EC 2.7.1.153]
* PLAT (100951627): tissue-type plasminogen activator [K01343; EC 3.4.21.68]
* 100958924: cathepsin L1 [K01365; EC 3.4.22.15]
* CTSL (100963673): cathepsin L1 [K01365; EC 3.4.22.15]
* MMP2 (100965003): 72 kDa type IV collagenase [K01398; EC 3.4.24.24]
* MMP9 (100942813): matrix metalloproteinase-9 [K01403; EC 3.4.24.35]
* ASS1 (100963219): argininosuccinate synthase [K01940; EC 6.3.4.5]
* CTNNB1 (100966689): catenin beta-1 [K02105]
* BCL2 (100955447): apoptosis regulator Bcl-2 [K02161]
* CALM3 (100941613): calmodulin-3 [K02183]
* 100942721: calmodulin-like [K02183]
* CALM2 (100946498): calmodulin-2 [K02183]
* CALM1 (100948288): calmodulin-1 [K02183]
* 100952803: calmodulin-like [K02183]
* 100956147: calmodulin-like [K02183]
* CALML4 (100964319): calmodulin-like protein 4 isoform X1 [K02183]
* CALML5 (100966114): calmodulin-like protein 5 [K02183]
* CALML6 (105887316): calmodulin-like protein 6 [K02183]
* NFKB1 (100951061): nuclear factor NF-kappa-B p105 subunit isoform X1 [K02580]
* PIK3R1 (100949858): phosphatidylinositol 3-kinase regulatory subunit alpha isoform X1 [K02649]
* PIK3R3 (100952580): phosphatidylinositol 3-kinase regulatory subunit gamma isoform X2 [K02649]
* PIK3R2 (100956838): phosphatidylinositol 3-kinase regulatory subunit beta isoform X1 [K02649]
* TNF (100963613): tumor necrosis factor [K03156]
* TNFRSF1A (100955892): tumor necrosis factor receptor superfamily member 1A [K03158]
* 100945114: thioredoxin [K03671]
* TXN2 (100962424): thioredoxin [K03671]
* THBD (100951808): thrombomodulin [K03907]
* 100954869: LOW QUALITY PROTEIN: heat shock protein HSP 90-alpha-like [K04079]
* HSP90AB1 (100959852): heat shock protein HSP 90-beta [K04079]
* PDGFA (100944643): platelet-derived growth factor subunit A isoform X1 [K04359]
* FOS (100953435): proto-oncogene c-Fos [K04379]
* IL1A (100961897): interleukin-1 alpha [K04383]
* IL1R1 (100959140): interleukin-1 receptor type 1 [K04386]
* IL1R2 (100959451): interleukin-1 receptor type 2 isoform X1 [K04387]
* RAC1 (100951369): ras-related C3 botulinum toxin substrate 1 [K04392]
* MAP3K5 (100943232): mitogen-activated protein kinase kinase kinase 5 isoform X1 [K04426; EC 2.7.11.25]
* MAP3K7 (100962907): mitogen-activated protein kinase kinase kinase 7 isoform X1 [K04427; EC 2.7.11.25]
* MAP2K4 (100945898): dual specificity mitogen-activated protein kinase kinase 4 isoform X4 [K04430; EC 2.7.12.2]
* MAP2K7 (100966900): dual specificity mitogen-activated protein kinase kinase 7 isoform X4 [K04431; EC 2.7.12.2]
* MAP2K6 (100962457): dual specificity mitogen-activated protein kinase kinase 6 [K04433; EC 2.7.12.2]
* MAPK9 (100957169): mitogen-activated protein kinase 9 isoform X1 [K04440; EC 2.7.11.24]
* MAPK10 (100960275): mitogen-activated protein kinase 10 isoform X1 [K04440; EC 2.7.11.24]
* MAPK8 (100967053): mitogen-activated protein kinase 8 isoform X1 [K04440; EC 2.7.11.24]
* MAPK14 (100956269): mitogen-activated protein kinase 14 isoform X1 [K04441; EC 2.7.11.24]
* MAPK13 (100957118): mitogen-activated protein kinase 13 [K04441; EC 2.7.11.24]
* MAPK11 (100963993): mitogen-activated protein kinase 11 isoform X2 [K04441; EC 2.7.11.24]
* MAPK12 (100964304): mitogen-activated protein kinase 12 [K04441; EC 2.7.11.24]
* JUN (100965098): transcription factor AP-1 [K04448]
* TP53 (100963622): cellular tumor antigen p53 [K04451]
* MEF2C (100959309): myocyte-specific enhancer factor 2C isoform X2 [K04454]
* AKT1 (100945977): RAC-alpha serine/threonine-protein kinase [K04456; EC 2.7.11.1]
* AKT3 (100955276): RAC-gamma serine/threonine-protein kinase [K04456; EC 2.7.11.1]
* AKT2 (100959825): RAC-beta serine/threonine-protein kinase isoform X1 [K04456; EC 2.7.11.1]
* MAP2K5 (100963374): dual specificity mitogen-activated protein kinase kinase 5 isoform X2 [K04463; EC 2.7.12.2]
* MAPK7 (100962878): mitogen-activated protein kinase 7 [K04464; EC 2.7.11.24]
* CHUK (100949554): inhibitor of nuclear factor kappa-B kinase subunit alpha isoform X1 [K04467; EC 2.7.11.10]
* RHOA (100954771): transforming protein RhoA [K04513]
* IL1B (100944877): interleukin-1 beta [K04519]
* BMP4 (100961860): bone morphogenetic protein 4 [K04662]
* ACVR2A (100943776): activin receptor type-2A [K04670; EC 2.7.11.30]
* BMPR2 (100947847): bone morphogenetic protein receptor type-2 [K04671; EC 2.7.11.30]
* BMPR1A (100956994): bone morphogenetic protein receptor type-1A [K04673; EC 2.7.11.30]
* ACVR1 (100941377): activin receptor type-1 isoform X1 [K04675; EC 2.7.11.30]
* IFNG (100945607): interferon gamma [K04687]
* RELA (100957990): transcription factor p65 isoform X3 [K04735]
* TRPV4 (100962054): transient receptor potential cation channel subfamily V member 4 [K04973]
* KDR (100944640): vascular endothelial growth factor receptor 2 [K05098; EC 2.7.10.1]
* VEGFA (100960272): vascular endothelial growth factor A [K05448]
* NFE2L2 (100962266): nuclear factor erythroid 2-related factor 2 isoform X1 [K05638]
* ACTG1 (100953854): actin, cytoplasmic 2 [K05692]
* ACTB (100960800): actin, cytoplasmic 1 [K05692]
* 100966429: actin, cytoplasmic 1-like [K05692]
* SRC (100941865): proto-oncogene tyrosine-protein kinase Src [K05704; EC 2.7.10.2]
* PTK2 (100962373): focal adhesion kinase 1 isoform X2 [K05725; EC 2.7.10.2]
* SDC1 (100950816): syndecan-1 isoform X1 [K06257]
* CAV1 (100948513): caveolin-1 [K06278]
* PECAM1 (100942174): platelet endothelial cell adhesion molecule [K06471]
* ITGA2B (100951652): integrin alpha-IIb [K06476]
* ITGAV (100945899): integrin alpha-V [K06487]
* ICAM1 (100964084): intercellular adhesion molecule 1 [K06490]
* ITGB3 (100949430): integrin beta-3 [K06493]
* SELE (100956677): E-selectin [K06494]
* VCAM1 (100960332): vascular cell adhesion protein 1 isoform X1 [K06527]
* CDH5 (100957369): cadherin-5 [K06533]
* PRKAA1 (100947892): 5'-AMP-activated protein kinase catalytic subunit alpha-1 isoform X1 [K07198; EC 2.7.11.31]
* PRKAA2 (100948837): 5'-AMP-activated protein kinase catalytic subunit alpha-2 isoform X1 [K07198; EC 2.7.11.31]
* IKBKB (100946157): inhibitor of nuclear factor kappa-B kinase subunit beta [K07209; EC 2.7.11.10]
* IKBKG (100958883): NF-kappa-B essential modulator isoform X1 [K07210]
* RAC2 (100957182): ras-related C3 botulinum toxin substrate 2 [K07860]
* RAC3 (100948274): ras-related C3 botulinum toxin substrate 3 [K07861]
* NOX1 (100965865): NADPH oxidase 1 isoform X1 [K08008]
* 100958549: cytochrome b-245 light chain [K08009]
* NCF2 (100951845): neutrophil cytosol factor 2 isoform X1 [K08010]
* NCF1 (100946950): neutrophil cytosol factor 1 [K08011]
* GPC1 (100952867): glypican-1 [K08107]
* MEF2A (100942688): myocyte-specific enhancer factor 2A isoform X2 [K09260]
* HSP90B1 (100949628): endoplasmin [K09487]
* KEAP1 (100960934): kelch-like ECH-associated protein 1 [K10456]
* SUMO3 (100944337): small ubiquitin-related modifier 3 [K12160]
* 100945092: small ubiquitin-related modifier 2-like [K12160]
* SUMO2 (100950183): small ubiquitin-related modifier 2 [K12160]
* 100959165: small ubiquitin-related modifier 2-like [K12160]
* SUMO1 (100962340): small ubiquitin-related modifier 1 [K12160]
* 100963920: small ubiquitin-related modifier 1 [K12160]
* 100965433: small ubiquitin-related modifier 2-like [K12160]
* 105886924: small ubiquitin-related modifier 1-like [K12160]
* NPPC (100946801): C-type natriuretic peptide [K12336]
* ARHGEF2 (100945178): rho guanine nucleotide exchange factor 2 isoform X1 [K12791]
* CAV2 (100961631): caveolin-2 isoform X1 [K12958]
* CAV3 (100960553): caveolin-3 [K12959]
* NOS3 (100956703): nitric oxide synthase, endothelial [K13242; EC 1.14.13.39]
* BMPR1B (100954342): bone morphogenetic protein receptor type-1B [K13578; EC 2.7.11.30]
* ACVR2B (100957028): activin receptor type-2B [K13596; EC 2.7.11.30]
* SQSTM1 (100956223): sequestosome-1 isoform X1 [K14381]
* 100951799: C-C motif chemokine 2 [K14624]
* 100952119: C-C motif chemokine 2 [K14624]
* PIAS4 (100955448): E3 SUMO-protein ligase PIAS4 [K16065; EC 2.3.2.27]
* SDC2 (100957790): syndecan-2 [K16336]
* SDC4 (100965933): syndecan-4 [K16338]
* EDN1 (100961421): endothelin-1 [K16366]
* PDGFB (100943395): platelet-derived growth factor subunit B [K17386]
* KLF2 (100946016): krueppel-like factor 2 [K17845]
* PRKCZ (100965310): protein kinase C zeta type isoform X1 [K18952; EC 2.7.11.13]
* DUSP1 (100945193): dual specificity protein phosphatase 1 [K21278; EC 3.1.3.16, 3.1.3.48]
* 100965976: glutathione S-transferase P [K23790; EC 2.5.1.18]
* 100966292: glutathione S-transferase P [K23790; EC 2.5.1.18]
